L-valine biosynthesis in Burkholderia plantarii

Class: Amino-acid biosynthesis. Proteins placed by automatic annotation (unreviewed entries).

Sub-pathway: L-valine from pyruvate
Step 1 of 4: acetolactate synthase (EC 2.2.1.6). Genes: BGL_1c27890 (A0A0B6RPL2)
  2 pyruvate + H(+) = (2S)-2-acetolactate + CO2 [RHEA:25249]
Step 2 of 4: ketol-acid reductoisomerase (NADP(+)) (EC 1.1.1.86); ketol-acid reductoisomerase [NAD(P)(+)] (EC 1.1.1.383). Genes: ilvC (BGL_1c27870, A0A0B6S1S0)
  (2R)-2,3-dihydroxy-3-methylbutanoate + NADP(+) = (2S)-2-acetolactate + NADPH + H(+) [RHEA:22068]
  (2R,3R)-2,3-dihydroxy-3-methylpentanoate + NADP(+) = (S)-2-ethyl-2-hydroxy-3-oxobutanoate + NADPH + H(+) [RHEA:13493]
Step 3 of 4: dihydroxy-acid dehydratase (EC 4.2.1.9). Genes: ilvD3 (BGL_1c29800, A0A0B6RQ57), ilvD2 (BGL_1c23320, A0A0B6S3S0)
  (2R,3R)-2,3-dihydroxy-3-methylpentanoate = (S)-3-methyl-2-oxopentanoate + H2O [RHEA:27694]
  (2R)-2,3-dihydroxy-3-methylbutanoate = 3-methyl-2-oxobutanoate + H2O [RHEA:24809]
Step 4 of 4: branched-chain-amino-acid transaminase (EC 2.6.1.42). Genes: ilvE (BGL_1c15820, A0A0B6RL96)
  L-leucine + 2-oxoglutarate = 4-methyl-2-oxopentanoate + L-glutamate [RHEA:18321]
  L-isoleucine + 2-oxoglutarate = (S)-3-methyl-2-oxopentanoate + L-glutamate [RHEA:24801]
  L-valine + 2-oxoglutarate = 3-methyl-2-oxobutanoate + L-glutamate [RHEA:24813]
Step 4 of 4: branched-chain-amino-acid transaminase (EC 2.6.1.42). Genes: ilvE1 (BGL_2c02500, A0A0B6S7Z6)
  L-isoleucine + 2-oxoglutarate = (S)-3-methyl-2-oxopentanoate + L-glutamate [RHEA:24801]
  L-leucine + 2-oxoglutarate = 4-methyl-2-oxopentanoate + L-glutamate [RHEA:18321]
  L-valine + 2-oxoglutarate = 3-methyl-2-oxobutanoate + L-glutamate [RHEA:24813]
Step 4 of 4: branched-chain-amino-acid transaminase (EC 2.6.1.42). Genes: BGL_2c03810 (A0A0B6RT16)
  L-valine + 2-oxoglutarate = 3-methyl-2-oxobutanoate + L-glutamate [RHEA:24813]
  L-leucine + 2-oxoglutarate = 4-methyl-2-oxopentanoate + L-glutamate [RHEA:18321]
  L-isoleucine + 2-oxoglutarate = (S)-3-methyl-2-oxopentanoate + L-glutamate [RHEA:24801]
